# Cellular respiration > glycolysis > methylglyoxal degradation

Organism: Vanilla planifolia
Source: MapMan bin assignment (PLAZA 5.0)

Cellular respiration > glycolysis > methylglyoxal degradation > lactoyl-glutathione lyase (GLX1) (4):
- HPP92_002620
- HPP92_002675
- HPP92_004129
- HPP92_008223

Cellular respiration > glycolysis > methylglyoxal degradation > hydroxy-acyl-glutathione hydrolase (GLX2) (5):
- HPP92_013543
- HPP92_013567
- HPP92_012568
- HPP92_009005
- HPP92_011696

Cellular respiration > glycolysis > methylglyoxal degradation > glutathione-independent glyoxalase (GLY-III) (1):
HPP92_025843

Cellular respiration > glycolysis > methylglyoxal degradation > D-lactate dehydrogenase (1):
- HPP92_012150

Identifier: 2.1.2
Parent bin: Cellular respiration > glycolysis
Child terms with annotated genes: Cellular respiration > glycolysis > methylglyoxal degradation > lactoyl-glutathione lyase (GLX1) (4); Cellular respiration > glycolysis > methylglyoxal degradation > hydroxy-acyl-glutathione hydrolase (GLX2) (5); Cellular respiration > glycolysis > methylglyoxal degradation > glutathione-independent glyoxalase (GLY-III) (1); Cellular respiration > glycolysis > methylglyoxal degradation > D-lactate dehydrogenase (1)
